L-lysine biosynthesis via AAA pathway in Winogradskyella aurantia

Class: Amino-acid biosynthesis. Proteins placed by automatic annotation (unreviewed entries).

Sub-pathway: L-lysine from L-alpha-aminoadipate (fungal route)
Step 3 of 3: saccharopine dehydrogenase (NAD(+), L-lysine-forming) (EC 1.5.1.7). Genes: CA834_06185 (A0A265UUQ9)
  L-saccharopine + NAD(+) + H2O = L-lysine + 2-oxoglutarate + NADH + H(+) [RHEA:12440]
